Metabolic network rhea_BACAN of Bacillus anthracis: one group of reactions.

- arsenate reductase (thioredoxin): [thioredoxin]-dithiol + arsenate <=> [thioredoxin]-disulfide + arsenite + H2O [generic compartment 1]. Genes: BAS2971

Group: Oxidoreductases: acting on phosphorus or arsenic in donors (EC 1.20)
